MapMan bin: Protein modification > lipidation > glycophosphatidylinositol (GPI) anchor addition > GPI pre-assembly > mannosyltransferase-II (PIG-V)
Species: Vanilla planifolia
Database: MapMan bin assignment (PLAZA 5.0)
Identifier: 18.3.4.1.4
Parent bin: Protein modification > lipidation > glycophosphatidylinositol (GPI) anchor addition > GPI pre-assembly

Genes assigned to this bin (1):
- HPP92_026953
